A KEGG organism pathway
Organism: Pelodiscus sinensis (Chinese soft-shelled turtle) (Eukaryotes > Animals > Reptiles > Testudines)
The steps and any description are KEGG's general ones. This genome's genes are matched to them by orthology.

## Genes
* MAN2C1 (102457634): alpha-mannosidase 2C1 [K01191; EC 3.2.1.24]
* MANBA (102459321): beta-mannosidase [K01192; EC 3.2.1.25]
* GBA1 (102448904): glucosylceramidase [K01201; EC 3.2.1.45]
* 142819540: glucosylceramidase [K01201; EC 3.2.1.45]
* FUCA2 (102453758): plasma alpha-L-fucosidase isoform X1 [K01206; EC 3.2.1.51]
* FUCA1 (102460766): tissue alpha-L-fucosidase [K01206; EC 3.2.1.51]
* AGA (102450894): N(4)-(beta-N-acetylglucosaminyl)-L-asparaginase [K01444; EC 3.5.1.26]
* GLB1 (102445232): beta-galactosidase isoform X2 [K12309; EC 3.2.1.23]
* MAN2B1 (102446502): lysosomal alpha-mannosidase [K12311; EC 3.2.1.24]
* 102443493: sialidase-2-like [K12357; EC 3.2.1.18]
* 102443738: sialidase-2-like [K12357; EC 3.2.1.18]
* NEU2 (102447502): sialidase-2 [K12357; EC 3.2.1.18]
* NEU3 (102458462): sialidase-3 [K12357; EC 3.2.1.18]
* 112545430: LOW QUALITY PROTEIN: sialidase-2-like [K12357; EC 3.2.1.18]
* HEXA (102446513): beta-hexosaminidase subunit alpha [K12373; EC 3.2.1.52]
* HEXB (102461554): beta-hexosaminidase subunit beta [K12373; EC 3.2.1.52]
* HEXD (102445753): hexosaminidase D isoform X1 [K14459; EC 3.2.1.52]

Name of this pathway: Other glycan degradation - Pelodiscus sinensis (Chinese soft-shelled turtle)
KEGG pathway pss00511
Class: Metabolism > Glycan biosynthesis and metabolism
